IMP biosynthesis via de novo pathway in Photorhabdus cinerea

Class: Purine metabolism. Proteins placed by automatic annotation (unreviewed entries).

Sub-pathway: IMP from 5-formamido-1-(5-phospho-D-ribosyl)imidazole-4-carboxamide
Step 1 of 1: IMP cyclohydrolase (EC 3.5.4.10); phosphoribosylaminoimidazolecarboxamide formyltransferase (EC 2.1.2.3). Genes: purH (C5469_17755, A0A7X5QGR7)
  IMP + H2O = 5-formamido-1-(5-phospho-D-ribosyl)imidazole-4-carboxamide [RHEA:18445]
  (6R)-10-formyltetrahydrofolate + 5-amino-1-(5-phospho-beta-D-ribosyl)imidazole-4-carboxamide = 5-formamido-1-(5-phospho-D-ribosyl)imidazole-4-carboxamide + (6S)-5,6,7,8-tetrahydrofolate [RHEA:22192]

Sub-pathway: N(1)-(5-phospho-D-ribosyl)glycinamide from 5-phospho-alpha-D-ribose 1-diphosphate
Step 1 of 2: amidophosphoribosyltransferase (EC 2.4.2.14). Genes: purF (C5469_14280, A0A7X5TIG7)
  5-phospho-beta-D-ribosylamine + L-glutamate + diphosphate = 5-phospho-alpha-D-ribose 1-diphosphate + L-glutamine + H2O [RHEA:14905]
Step 2 of 2: phosphoribosylamine--glycine ligase (EC 6.3.4.13). Genes: purD (C5469_17750, A0A7X5QGE9)
  5-phospho-beta-D-ribosylamine + glycine + ATP = N(1)-(5-phospho-beta-D-ribosyl)glycinamide + ADP + phosphate + H(+) [RHEA:17453]

Sub-pathway: N(2)-formyl-N(1)-(5-phospho-D-ribosyl)glycinamide from N(1)-(5-phospho-D-ribosyl)glycinamide (10-formyl THF route)
Step 1 of 1: phosphoribosylglycinamide formyltransferase 1 (EC 2.1.2.2). Genes: purN (C5469_04140, A0A7X5TGG3)
  N(1)-(5-phospho-beta-D-ribosyl)glycinamide + (6R)-10-formyltetrahydrofolate = N(2)-formyl-N(1)-(5-phospho-beta-D-ribosyl)glycinamide + (6S)-5,6,7,8-tetrahydrofolate + H(+) [RHEA:15053]

Sub-pathway: 5-amino-1-(5-phospho-D-ribosyl)imidazole from N(2)-formyl-N(1)-(5-phospho-D-ribosyl)glycinamide
Step 1 of 2: phosphoribosylformylglycinamidine synthase (EC 6.3.5.3). Genes: purL (C5469_14105, A0A7X5TGX1)
  N(2)-formyl-N(1)-(5-phospho-beta-D-ribosyl)glycinamide + L-glutamine + ATP + H2O = 2-formamido-N(1)-(5-O-phospho-beta-D-ribosyl)acetamidine + L-glutamate + ADP + phosphate + H(+) [RHEA:17129]
Step 2 of 2: phosphoribosylformylglycinamidine cyclo-ligase (EC 6.3.3.1). Genes: purM (C5469_04135, A0A7X5TGZ5)
  2-formamido-N(1)-(5-O-phospho-beta-D-ribosyl)acetamidine + ATP = 5-amino-1-(5-phospho-beta-D-ribosyl)imidazole + ADP + phosphate + H(+) [RHEA:23032]

Sub-pathway: 5-amino-1-(5-phospho-D-ribosyl)imidazole-4-carboxylate from 5-amino-1-(5-phospho-D-ribosyl)imidazole (N5-CAIR route)
Step 1 of 2: 5-(carboxyamino)imidazole ribonucleotide synthase (EC 6.3.4.18). Genes: purK (C5469_00785, A0A7X5QAE5)
  5-amino-1-(5-phospho-beta-D-ribosyl)imidazole + hydrogencarbonate + ATP = 5-carboxyamino-1-(5-phospho-D-ribosyl)imidazole + ADP + phosphate + 2 H(+) [RHEA:19317]
Step 2 of 2: 5-(carboxyamino)imidazole ribonucleotide mutase (EC 5.4.99.18). Genes: purE (C5469_00790, A0A7X5QAK2)
  5-carboxyamino-1-(5-phospho-D-ribosyl)imidazole + H(+) = 5-amino-1-(5-phospho-D-ribosyl)imidazole-4-carboxylate [RHEA:13193]

Sub-pathway: 5-amino-1-(5-phospho-D-ribosyl)imidazole-4-carboxamide from 5-amino-1-(5-phospho-D-ribosyl)imidazole-4-carboxylate
Step 1 of 2: phosphoribosylaminoimidazolesuccinocarboxamide synthase (EC 6.3.2.6). Genes: purC (C5469_04050, A0A7X5TF54)
  5-amino-1-(5-phospho-D-ribosyl)imidazole-4-carboxylate + L-aspartate + ATP = (2S)-2-[5-amino-1-(5-phospho-beta-D-ribosyl)imidazole-4-carboxamido]succinate + ADP + phosphate + 2 H(+) [RHEA:22628]
Step 2 of 2: adenylosuccinate lyase (EC 4.3.2.2). Genes: C5469_04320 (A0A7X5QBW7)
  N(6)-(1,2-dicarboxyethyl)-AMP = fumarate + AMP [RHEA:16853]
  (2S)-2-[5-amino-1-(5-phospho-beta-D-ribosyl)imidazole-4-carboxamido]succinate = 5-amino-1-(5-phospho-beta-D-ribosyl)imidazole-4-carboxamide + fumarate [RHEA:23920]

Sub-pathway: formate from 10-formyl-5,6,7,8-tetrahydrofolate
Step 1 of 1: formyltetrahydrofolate deformylase (EC 3.5.1.10). Genes: purU (C5469_06310, A0A7X5TGE2)
  (6R)-10-formyltetrahydrofolate + H2O = (6S)-5,6,7,8-tetrahydrofolate + formate + H(+) [RHEA:19833]
